Lipid metabolism > fatty acid biosynthesis > acetyl-CoA generation > plastidial pyruvate dehydrogenase complex > E1 pyruvate dehydrogenase subcomplex > subunit beta
Selaginella moellendorffii, MapMan bin assignment (PLAZA 5.0)

Identifier: 5.1.2.2.1.2
Parent bin: Lipid metabolism > fatty acid biosynthesis > acetyl-CoA generation > plastidial pyruvate dehydrogenase complex > E1 pyruvate dehydrogenase subcomplex

Genes assigned to this bin (3):
- SMO201G0028
- SMO201G0070
- SMO353G0346
